phospholipid desaturation

Organism: Thellungiella parvula
Source: TparvulaCyc enzyme list, placed on PMN pathways by enzyme name (computationally predicted pathway/genome database)

Identifier: PWY-762
Synonyms: fatty acid desaturation; polyunsaturated phospholipid biosynthesis
Pathway class: Phospholipid Biosynthesis
Evidence in the reference record: experimental
References: PMID 10677432

Summary (from the reference record of this pathway):
Fatty acids constitute a major component of plant membranes in the form of glycerolipids, mainly phosphoglycerolipids and glycosylglycerolipids. The majority of them have C16 or C18 carbon chains and are attached to the sn-1 and sn-2 positions of the glycerol backbone. In Arabidopsis, the major fatty acids are C16:0, C16:1, C16:2, C16:3, C18:1, C18:2, and C18:3. Unsaturated fatty acids are significant to membrane functions such as photosynthesis and cold tolerance. C16:3 and C18:3 together make up more than 90% of the fatty acid content of monogalactosyldiacylglycerol (MGDG), a major glycosylglycerolipid of leaf chloroplast membranes. C18:1 is desaturated from C18:0 in the form of stearoyl-ACP (oleate biosynthesis I (plants)) and is subsequently incorporated into glycerolipids. The rest of the unsaturated fatty acids, C16:1, C16:2, C16:3, C18:2 and C18:3, on the other hand, are desaturated from C16:0 or C18:1 after C16:0 and C18:1 are incorporated into glycerolipids. These latter desaturation processes are catalyzed by membrane-bound fatty acid desaturases, and occur in chloroplasts and ER. Fatty acid desaturation is best studied in Arabidopsis using desaturase mutants. The desaturation of phosphatidylglycerol occurs in the chloroplast, and the desaturation of phosphatidylcholine occurs in the ER. Note that desaturation occurs on both sn-1 and sn-2 acyl chains, and that the order of the desaturation steps on one chain versus the other is not known. Here, all the possible steps are presented.

Reaction steps:
1. 1-oleoyl-2-oleoyl-phosphatidylcholine + dioxygen + 2 ferrocytochrome b5 + 2 H+ => 1-linoleoyl-2-oleoyl-phosphatidylcholine + 2 H2O + 2 ferricytochrome b5 (EC 1.14.19.22; RXN-8320)
   no enzyme is linked to this step in the database
2. 1-linoleoyl-2-oleoyl-phosphatidylcholine + dioxygen + 2 ferrocytochrome b5 + 2 H+ => 1-α-linolenoyl-2-oleoyl-phosphatidylcholine + 2 H2O + 2 ferricytochrome b5 (EC 1.14.19.25; RXN-8321)
   no enzyme is linked to this step in the database
3. 1-α-linolenoyl-2-oleoyl-phosphatidylcholine + dioxygen + 2 ferrocytochrome b5 + 2 H+ => 1-α-linolenoyl-2-linoleoyl-phosphatidylcholine + 2 H2O + 2 ferricytochrome b5 (EC 1.14.19.22; RXN-8330)
   no enzyme is linked to this step in the database
4. 1-oleoyl-2-oleoyl-phosphatidylcholine + dioxygen + 2 ferrocytochrome b5 + 2 H+ => 1-oleoyl-2-linoleoyl-phosphatidylcholine + 2 H2O + 2 ferricytochrome b5 (EC 1.14.19.22; RXN-8327)
   no enzyme is linked to this step in the database
5. 1-oleoyl-2-linoleoyl-phosphatidylcholine + dioxygen + 2 ferrocytochrome b5 + 2 H+ => 1-linoleoyl-2-linoleoyl-phosphatidylcholine + 2 H2O + 2 ferricytochrome b5 (EC 1.14.19.22; RXN-8322)
   no enzyme is linked to this step in the database
6. 1-linoleoyl-2-linoleoyl-phosphatidylcholine + dioxygen + 2 ferrocytochrome b5 + 2 H+ => 1-α-linolenoyl-2-linoleoyl-phosphatidylcholine + 2 H2O + 2 ferricytochrome b5 (EC 1.14.19.25; RXN-8323)
   no enzyme is linked to this step in the database
7. 1-α-linolenoyl-2-linoleoyl-phosphatidylcholine + dioxygen + 2 ferrocytochrome b5 + 2 H+ => 1-α-linolenoyl-2-α-linolenoyl-phosphatidylcholine + 2 H2O + 2 ferricytochrome b5 (EC 1.14.19.25; RXN-8331)
   no enzyme is linked to this step in the database
   follows step 3
8. 1-oleoyl-2-linoleoyl-phosphatidylcholine + dioxygen + 2 ferrocytochrome b5 + 2 H+ => 1-oleoyl-2-α-linolenoyl-phosphatidylcholine + 2 H2O + 2 ferricytochrome b5 (EC 1.14.19.25; RXN-8326)
   no enzyme is linked to this step in the database
   follows step 4
9. 1-oleoyl-2-α-linolenoyl-phosphatidylcholine + dioxygen + 2 ferrocytochrome b5 + 2 H+ => 1-linoleoyl-2-α-linolenoyl-phosphatidylcholine + 2 H2O + 2 ferricytochrome b5 (EC 1.14.19.22; RXN-8324)
   no enzyme is linked to this step in the database
10. 1-linoleoyl-2-oleoyl-phosphatidylcholine + dioxygen + 2 ferrocytochrome b5 + 2 H+ => 1-linoleoyl-2-linoleoyl-phosphatidylcholine + 2 H2O + 2 ferricytochrome b5 (EC 1.14.19.22; RXN-8328)
   no enzyme is linked to this step in the database
   follows step 1
11. 1-linoleoyl-2-linoleoyl-phosphatidylcholine + dioxygen + 2 ferrocytochrome b5 + 2 H+ => 1-linoleoyl-2-α-linolenoyl-phosphatidylcholine + 2 H2O + 2 ferricytochrome b5 (EC 1.14.19.25; RXN-8329)
   no enzyme is linked to this step in the database
   follows step 5
12. 1-linoleoyl-2-α-linolenoyl-phosphatidylcholine + dioxygen + 2 ferrocytochrome b5 + 2 H+ => 1-α-linolenoyl-2-α-linolenoyl-phosphatidylcholine + 2 H2O + 2 ferricytochrome b5 (EC 1.14.19.25; RXN-8325)
   no enzyme is linked to this step in the database
   follows step 9
13. 1-oleoyl-2-palmitoyl-phosphatidylglycerol + dioxygen + 2 reduced ferredoxin [iron-sulfur] cluster + 2 H+ => 1-linoleoyl-2-palmitoyl-phosphatidylglycerol + 2 H2O + 2 oxidized ferredoxin [iron-sulfur] cluster (EC 1.14.19.23; RXN-8316)
   enzyme: 1-18:1-2-16:0-phosphatidylglycerol desaturase, encoded by TP7G24990, TP7G25000, TP7G25010
14. 1-linoleoyl-2-palmitoyl-phosphatidylglycerol + dioxygen + 2 reduced ferredoxin [iron-sulfur] cluster + 2 H+ => 1-α-linolenoyl-2-palmitoyl-phosphatidylglycerol + 2 H2O + 2 oxidized ferredoxin [iron-sulfur] cluster (EC 1.14.19.35; RXN-8317)
   enzyme: 1-18:2-2-16:0-phosphatidylglycerol desaturase, encoded by TP7G24990, TP7G25000, TP7G25010
15. 1-α-linolenoyl-2-palmitoyl-phosphatidylglycerol + dioxygen + 2 reduced ferredoxin [iron-sulfur] cluster + 2 H+ => 1-α-linolenoyl-2-(3E)-hexadecenoyl-phosphatidylglycerol + 2 H2O + 2 oxidized ferredoxin [iron-sulfur] cluster (EC 1.14.19.43; RXN-8319)
   enzyme: 1-18:3-2-16:0-phosphatidylglycerol desaturase, encoded by TP7G24990, TP7G25000, TP7G25010
16. 1-oleoyl-2-palmitoyl-phosphatidylglycerol + dioxygen + 2 reduced ferredoxin [iron-sulfur] cluster + 2 H+ => 1-oleoyl-2-(3E)-hexadecenoyl-phosphatidylglycerol + 2 H2O + 2 oxidized ferredoxin [iron-sulfur] cluster (EC 1.14.19.43; RXN-1725)
   enzyme: 1-18:1-2-16:0-phosphatidylglycerol desaturase, encoded by TP7G24990, TP7G25000, TP7G25010
17. 1-oleoyl-2-(3E)-hexadecenoyl-phosphatidylglycerol + dioxygen + 2 reduced ferredoxin [iron-sulfur] cluster + 2 H+ => 1-linoleoyl-2-(3E)-hexadecenoyl-phosphatidylglycerol + 2 H2O + 2 oxidized ferredoxin [iron-sulfur] cluster (EC 1.14.19.23; RXN-1726)
   no enzyme is linked to this step in the database
18. 1-linoleoyl-2-palmitoyl-phosphatidylglycerol + dioxygen + 2 reduced ferredoxin [iron-sulfur] cluster + 2 H+ => 1-linoleoyl-2-(3E)-hexadecenoyl-phosphatidylglycerol + 2 H2O + 2 oxidized ferredoxin [iron-sulfur] cluster (EC 1.14.19.43; RXN-8318)
   enzyme: 1-18:2-2-16:0-phosphatidylglycerol desaturase, encoded by TP7G24990, TP7G25000, TP7G25010
   follows step 13
19. 1-linoleoyl-2-(3E)-hexadecenoyl-phosphatidylglycerol + dioxygen + 2 reduced ferredoxin [iron-sulfur] cluster + 2 H+ => 1-α-linolenoyl-2-(3E)-hexadecenoyl-phosphatidylglycerol + 2 H2O + 2 oxidized ferredoxin [iron-sulfur] cluster (EC 1.14.19.35; RXN-1727)
   no enzyme is linked to this step in the database
   follows step 17
20. 1-palmitoyl-2-oleoyl-phosphatidylcholine + dioxygen + 2 ferrocytochrome b5 + 2 H+ => 1-palmitoyl-2-linoleoyl-phosphatidylcholine + 2 H2O + 2 ferricytochrome b5 (EC 1.14.19.22; RXN-8360)
   no enzyme is linked to this step in the database
21. 1-palmitoyl-2-linoleoyl-phosphatidylcholine + dioxygen + 2 ferrocytochrome b5 + 2 H+ => 1-palmitoyl-2-α-linolenoyl-phosphatidylcholine + 2 H2O + 2 ferricytochrome b5 (EC 1.14.19.25; RXN-8361)
   no enzyme is linked to this step in the database

Genes (3): TP7G24990, TP7G25000, TP7G25010
